Lipoprotein biosynthesis (signal peptide cleavage) in Acinetobacter nectaris CIP 110549

Class: Protein modification. Proteins placed by automatic annotation (unreviewed entries).

Other members. Genes: lspA (P256_01703, V2UU79)
